# Carotenoid biosynthesis - Parafrankia sp. EAN1pec
KEGG pathway fre00906
Organism: Parafrankia sp. EAN1pec (Prokaryotes > Bacteria > Actinomycetota > Parafrankia)
The steps and any description are KEGG's general ones. This genome's genes are matched to them by orthology.
Class: Metabolism > Metabolism of terpenoids and polyketides

[Lycopene biosynthesis, geranylgeranyl-PP => lycopene (module M00097, complete in this genome)]
Step 1: Geranylgeranyl diphosphate => Prephytoene diphosphate. 2 Geranylgeranyl diphosphate <=> Diphosphate + Prephytoene diphosphate (R02065, EC 2.5.1.32). Catalysed by 15-cis-phytoene synthase: Franean1_5132, Franean1_5716.
Step 2: Prephytoene diphosphate => 15-cis-Phytoene. Prephytoene diphosphate <=> Diphosphate + 15-cis-Phytoene (R04218, EC 2.5.1.32). Catalysed by 15-cis-phytoene synthase: Franean1_5132, Franean1_5716.
Step 3: 15-cis-Phytoene => 15,9'-dicis-Phytofluene. Reaction R09653. No gene is listed for this step.
Step 4: 15,9'-dicis-Phytofluene => 9,15,9'-tricis-zeta-Carotene. Reaction R09654. No gene is listed for this step.
Step 5: 9,15,9'-tricis-zeta-Carotene => 9,9'-dicis-zeta-Carotene. Reaction R09655. No gene is listed for this step.
Step 6: 9,9'-dicis-zeta-Carotene => 7,9,9'-tricis-Neurosporene. Reaction R09656. No gene is listed for this step.
Step 7: 7,9,9'-tricis-Neurosporene => 7,9,7',9'-tetracis-Lycopene. Reaction R09658. No gene is listed for this step.
Step 8: 7,9,7',9'-tetracis-Lycopene => Lycopene. Reaction R07512. No gene is listed for this step.
Step 9: From the product of step 2: 15-cis-Phytoene => all-trans-Phytofluene. 15-cis-Phytoene + Acceptor <=> all-trans-Phytofluene + Reduced acceptor (R09692, EC 1.3.99.28, 1.3.99.29, 1.3.99.31). Catalysed by phytoene desaturase: Franean1_5128.
Step 10: all-trans-Phytofluene => all-trans-zeta-Carotene. all-trans-Phytofluene + Acceptor <=> all-trans-zeta-Carotene + Reduced acceptor (R04787, EC 1.3.99.28, 1.3.99.29, 1.3.99.31). Catalysed by phytoene desaturase: Franean1_5128.
Step 11: all-trans-zeta-Carotene => all-trans-Neurosporene. all-trans-zeta-Carotene + Reduced acceptor + Oxygen <=> all-trans-Neurosporene + 2 H2O + Acceptor (R04798, EC 1.3.99.26, 1.3.99.28, 1.3.99.31). Catalysed by phytoene desaturase: Franean1_5128.
Step 12: all-trans-Neurosporene => Lycopene. all-trans-Neurosporene + Reduced acceptor + Oxygen <=> Lycopene + Acceptor + 2 H2O (R04800, EC 1.3.99.26, 1.3.99.31). Catalysed by phytoene desaturase: Franean1_5128.

[Further reactions]
Prephytoene diphosphate => 15-cis-Phytoene. Prephytoene diphosphate <=> all-trans-Phytoene + Diphosphate (R07270, EC 2.5.1.32). Catalysed by 15-cis-phytoene synthase: Franean1_5132, Franean1_5716.

[Modules complete in this genome]
Lycopene biosynthesis, geranylgeranyl-PP => lycopene (M00097)
